Organism: Oryza sativa ssp. indica
Source: MapMan bin assignment (PLAZA 5.0)

Genes assigned to this bin (1):
- OsR498G0101774600.01

MapMan bin: Protein modification > lipidation > glycophosphatidylinositol (GPI) anchor addition > GPI transamidase complex > component GAA1
Identifier: 18.3.4.2.5
Parent bin: Protein modification > lipidation > glycophosphatidylinositol (GPI) anchor addition > GPI transamidase complex
